Organism: Anser brachyrhynchus. Proteins placed by automatic annotation (unreviewed entries).

Sub-pathway: isocitrate from oxaloacetate
Step 1 of 2: citrate synthase (unknown stereospecificity) (EC 2.3.3.16); citrate (Si)-synthase (EC 2.3.3.1). Genes: CS (A0A8B9I7H2)
  oxaloacetate + acetyl-CoA + H2O = citrate + CoA + H(+) [RHEA:16845]
Step 2 of 2: aconitate hydratase (EC 4.2.1.3). Genes: ACO2 (A0A8B9BIW0)
  citrate = D-threo-isocitrate [RHEA:10336]

Sub-pathway: succinate from succinyl-CoA (ligase route)
Step 1 of 1: succinate--CoA ligase (ADP-forming) (EC 6.2.1.5). Genes: SUCLA2 (A0A8B9BMD4)
  succinate + ATP + CoA = succinyl-CoA + ADP + phosphate [RHEA:17661]
Step 1 of 1: succinate--CoA ligase (ADP-forming) (EC 6.2.1.5); succinate--CoA ligase (GDP-forming) (EC 6.2.1.4). Genes: SUCLG1 (A0A8B9C9F0)
  succinate + ATP + CoA = succinyl-CoA + ADP + phosphate [RHEA:17661]
  GTP + succinate + CoA = succinyl-CoA + GDP + phosphate [RHEA:22120]
Step 1 of 1: succinate--CoA ligase (GDP-forming) (EC 6.2.1.4). Genes: SUCLG2 (A0A8B9CIA4)
  GTP + succinate + CoA = succinyl-CoA + GDP + phosphate [RHEA:22120]

Sub-pathway: fumarate from succinate (eukaryal route)
Step 1 of 1: succinate dehydrogenase (EC 1.3.5.1). Genes: SDHB (A0A8B9HZ22)
  a quinone + succinate = fumarate + a quinol [RHEA:40523]
  (S)-malate + a quinone = enol-oxaloacetate + a quinol [RHEA:79831]
  (R)-malate + a quinone = enol-oxaloacetate + a quinol [RHEA:79827]
Step 1 of 1: succinate dehydrogenase (EC 1.3.5.1). Genes: SDHA (A0A8B9IAZ7)
  a quinone + succinate = fumarate + a quinol [RHEA:40523]
  (S)-malate + a quinone = enol-oxaloacetate + a quinol [RHEA:79831]
  (R)-malate + a quinone = enol-oxaloacetate + a quinol [RHEA:79827]
  a ubiquinone + succinate = a ubiquinol + fumarate [RHEA:13713]

Sub-pathway: (S)-malate from fumarate
Step 1 of 1: fumarate hydratase (EC 4.2.1.2). Genes: FH (A0A8B9CQX2)
  (S)-malate = fumarate + H2O [RHEA:12460]

Pathway: tricarboxylic acid cycle (carbohydrate metabolism) in Anser brachyrhynchus.
